One subsystem of KBase model GCF_001023575.1, a genome-scale metabolic model of Actinobacteria bacterium IMCC26256: 19 reactions and 8 genes.
The model file names no subsystems; reactions are grouped by the subsystem or pathway that their identifiers have in BiGG, VMH, KEGG or MetaCyc, so a group may be only a fragment of its pathway.

1. 5-aminolevulinate hydro-lyase (adding 5-aminolevulinate and cyclizing; porphobilinogen-forming), EC 4.2.1.24
   2 5-Aminolevulinate -> 2 H2O + H+ + Porphobilinogen  (cytosol)
   Genes: IMCC26256_RS10955

2. porphobilinogen:(4-[2-carboxyethyl]-3-[carboxymethyl]pyrrol-2-yl)methyltransferase (hydrolysing), EC 2.5.1.61, 4.3.1.8
   H2O + 4 Porphobilinogen -> 4 NH3 + Hydroxymethylbilane  (cytosol)
   Genes: IMCC26256_RS10965

3. Hydroxymethylbilane hydro-lyase(cyclizing), EC 4.2.1.75
   Hydroxymethylbilane <-> H2O + UroporphyrinogenIII  (cytosol)
   Genes: IMCC26256_RS10960

4. Uroporphyrinogen-III carboxy-lyase, EC 4.1.1.37
   4 H+ + UroporphyrinogenIII -> 4 CO2 + CoproporphyrinogenIII  (cytosol)

5. Coproporphyrinogen:oxygen oxidoreductase(decarboxylating), EC 1.3.3.3
   O2 + 2 H+ + CoproporphyrinogenIII <-> 2 H2O + 2 CO2 + ProtoporphyrinogenIX  (cytosol)
   Genes: IMCC26256_RS07310

6. Protoporphyrinogen-IX:oxygen oxidoreductase, EC 1.3.3.4
   3 O2 + 2 ProtoporphyrinogenIX -> 6 H2O + 2 Protoporphyrin  (cytosol)

7. protoheme ferro-lyase (protoporphyrin-forming), EC 4.99.1.1
   Protoporphyrin + Fe2+ -> Heme + 2 H+  (cytosol)

8. protoheme IX farnesyltransferase, EC 2.5.1.-
   H2O + Heme + Farnesyldiphosphate <-> PPi + H+ + hemeO  (cytosol)
   Genes: IMCC26256_RS05845

9. (S)-4-Amino-5-oxopentanoate 4,5-aminomutase, EC 5.4.3.8
   5-Aminolevulinate <-> L-Glutamate1-semialdehyde  (cytosol)
   Genes: IMCC26256_RS10950

10. L-glutamate-semialdehyde: NADP+ oxidoreductase(L-glutamyl-tRNA(Glu)-forming), EC 1.2.1.70
   NADPH + H+ + L-Glutamyl-tRNA-Glu <-> NADP + L-Glutamate1-semialdehyde + tRNA-Glu  (cytosol)
   Genes: IMCC26256_RS10970

11. L-Glutamate:tRNA(Glu) ligase (AMP-forming), EC 6.1.1.17, 6.1.1.24
   ATP + L-Glutamate + tRNA-Glu -> PPi + AMP + H+ + L-Glutamyl-tRNA-Glu  (cytosol)
   Genes: IMCC26256_RS03385

12. ATP:cobinamide Cobeta-adenosyltransferase, EC 2.5.1.17
   ATP + H+ + Cobinamide -> Triphosphate + Adenosyl cobinamide  (cytosol)

13. rxn04413, EC 2.7.1.156
   GTP + Adenosyl cobinamide -> GDP + H+ + Adenosyl cobinamide phosphate  (cytosol)

14. Adenosyl cobinamide phosphate guanyltransferase, EC 2.7.7.62
   GTP + Adenosyl cobinamide phosphate -> PPi + H+ + Adenosylcobinamide-GDP  (cytosol)

15. Adenosylcobalamin 5'-phosphate synthase, EC 2.7.8.26
   alpha-Ribazole + Adenosylcobinamide-GDP -> H+ + GMP + Calomide  (cytosol)

16. S-Adenosyl-L-methionine:uroporphyrin-III C-methyltransferase, EC 1.3.1.76
   NAD + Precorrin 2 -> NADH + 2 H+ + Sirohydrochlorin  (cytosol)

17. S-Adenosyl-L-methionine:uroporphyrin-III C-methyltransferase, EC 4.99.1.4
   Sirohydrochlorin + Fe2+ -> 2 H+ + Siroheme  (cytosol)

18. Nicotinate-nucleotide:dimethylbenzimidazole phospho-D-ribosyltransferase, EC 2.4.2.21
   Nicotinate ribonucleotide + Dimethylbenzimidazole -> H+ + Niacin + alpha-Ribazole 5'-phosphate  (cytosol)

19. alpha-ribazole 5-phosphate phosphatase, EC 3.1.3.73
   H2O + alpha-Ribazole 5'-phosphate -> Phosphate + alpha-Ribazole  (cytosol)

Genes: IMCC26256_RS10965, IMCC26256_RS10960, IMCC26256_RS03385, IMCC26256_RS10955, IMCC26256_RS10950, IMCC26256_RS05845, IMCC26256_RS07310, IMCC26256_RS10970

Subsystem: Porphyrin and chlorophyll metabolism